Organism: Paraplanobispora takensis. Proteins placed by automatic annotation (unreviewed entries).

Member: aldose 1-epimerase (EC 5.1.3.3). Genes: Pta02_30470 (A0A8J3T4V7)
  alpha-D-glucose = beta-D-glucose [RHEA:10264]

Pathway: hexose metabolism (carbohydrate metabolism) in Paraplanobispora takensis.
